Organism: Actinomycetospora succinea. Proteins placed by automatic annotation (unreviewed entries).

Sub-pathway: L-serine from 3-phospho-D-glycerate
Step 1 of 3: phosphoglycerate dehydrogenase (EC 1.1.1.95); 2-oxoglutarate reductase (EC 1.1.1.399). Genes: EV188_101637 (A0A4R6VRZ8)
  (2R)-3-phosphoglycerate + NAD(+) = 3-phosphooxypyruvate + NADH + H(+) [RHEA:12641]
  (R)-2-hydroxyglutarate + NAD(+) = 2-oxoglutarate + NADH + H(+) [RHEA:49612]
Step 2 of 3: phosphoserine transaminase (EC 2.6.1.52). Genes: serC (EV188_102299, A0A4R6VHU1)
  O-phospho-L-serine + 2-oxoglutarate = 3-phosphooxypyruvate + L-glutamate [RHEA:14329]
  4-(phosphooxy)-L-threonine + 2-oxoglutarate = (R)-3-hydroxy-2-oxo-4-phosphooxybutanoate + L-glutamate [RHEA:16573]
Step 3 of 3: phosphoserine phosphatase (EC 3.1.3.3). Genes: EV188_104319 (A0A4R6VAA0)
  O-phospho-L-serine + H2O = L-serine + phosphate [RHEA:21208]
  O-phospho-D-serine + H2O = D-serine + phosphate [RHEA:24873]

Pathway: L-serine biosynthesis (amino-acid biosynthesis) in Actinomycetospora succinea.
